Organism: Geobacter pickeringii. Proteins placed by automatic annotation (unreviewed entries).

Other members. Genes: GPICK_04085 (A0A0B5B7W3)

Pathway: hopanoid biosynthesis (secondary metabolite biosynthesis) in Geobacter pickeringii.
